7,8-dihydroneopterin triphosphate biosynthesis in Massarina eburnea CBS 473.64

Class: Cofactor biosynthesis. Proteins placed by automatic annotation (unreviewed entries).

Other members. Genes: P280DRAFT_503227 (A0A6A6SKI0)
